Base excision repair - Thermocaproicibacter melissae
KEGG pathway tmel03410
Organism: Thermocaproicibacter melissae (Prokaryotes > Bacteria > Clostridia > Thermocaproicibacter)
Genes are placed on KEGG's reference pathway by orthology. The organism may not use every step.
Class: Genetic Information Processing > Replication and repair

## Genes
- NOG13_07160: DNA glycosylase [K03660; EC 3.2.2.-, 4.2.99.18]
- nth (NOG13_02440): endonuclease III [K10773; EC 3.2.2.-, 4.2.99.18]
- mutY (NOG13_07965): A/G-specific adenine glycosylase [K03575; EC 3.2.2.31]
- NOG13_08960: uracil-DNA glycosylase [K21929; EC 3.2.2.27]
- NOG13_07405: exodeoxyribonuclease III [K01142; EC 3.1.11.2]
- NOG13_05485: deoxyribonuclease IV [K01151; EC 3.1.21.2]
- polA (NOG13_00090): DNA polymerase I [K02335; EC 2.7.7.7]
- recJ (NOG13_05630): single-stranded-DNA-specific exonuclease RecJ [K07462; EC 3.1.-.-]
- ligA (NOG13_05635): NAD-dependent DNA ligase LigA [K01972; EC 6.5.1.2]
